(R)-pantothenate biosynthesis in Halostreptopolyspora alba

Class: Cofactor biosynthesis. Proteins placed by automatic annotation (unreviewed entries).

Sub-pathway: (R)-pantoate from 3-methyl-2-oxobutanoate
Step 1 of 2: 3-methyl-2-oxobutanoate hydroxymethyltransferase (EC 2.1.2.11). Genes: panB (EFW17_21450, A0A3N0E1L7)
  (6R)-5,10-methylene-5,6,7,8-tetrahydrofolate + 3-methyl-2-oxobutanoate + H2O = 2-dehydropantoate + (6S)-5,6,7,8-tetrahydrofolate [RHEA:11824]
Step 2 of 2: 2-dehydropantoate 2-reductase (EC 1.1.1.169). Genes: EFW17_20935 (A0A3N0E254)
  (R)-pantoate + NADP(+) = 2-dehydropantoate + NADPH + H(+) [RHEA:16233]

Sub-pathway: beta-alanine from L-aspartate
Step 1 of 1: aspartate 1-decarboxylase (EC 4.1.1.11). Genes: panD (EFW17_10385, A0A3N0EB57)
  L-aspartate + H(+) = beta-alanine + CO2 [RHEA:19497]

Sub-pathway: (R)-pantothenate from (R)-pantoate and beta-alanine
Step 1 of 1: pantoate--beta-alanine ligase (AMP-forming) (EC 6.3.2.1). Genes: panC (EFW17_20530, A0A3N0E2C2)
  (R)-pantoate + beta-alanine + ATP = (R)-pantothenate + AMP + diphosphate + H(+) [RHEA:10912]
